MapMan bin: Solute transport > primary active transport > ABC superfamily
Species: Marchantia polymorpha
Database: MapMan bin assignment (MapMan store resource 538)
Identifier: 24.1.3
Parent bin: Solute transport > primary active transport
Child terms with annotated genes: Solute transport > primary active transport > ABC superfamily > ABC1 family (37); Solute transport > primary active transport > ABC superfamily > ABC2 family (40)

Solute transport > primary active transport > ABC superfamily > ABC1 family (37):
mapoly0001s0331, mapoly0002s0234, mapoly0011s0180, mapoly0011s0164, mapoly0025s0137, mapoly0115s0036, mapoly0037s0014, mapoly0091s0010, mapoly0062s0086, mapoly0054s0024, mapoly0134s0014, mapoly0021s0082, mapoly0032s0017, mapoly0009s0026, mapoly0032s0013, mapoly0025s0012, mapoly0133s0051, mapoly0144s0028, mapoly0111s0014, mapoly0094s0070, mapoly0182s0009, mapoly0075s0053, mapoly0075s0052, mapoly0147s0016, mapoly0040s0071,
mapoly0066s0022, mapoly0032s0016, mapoly0023s0157, mapoly0049s0019, mapoly0001s0191, mapoly0065s0035, mapoly0171s0004, mapoly0009s0071, mapoly0002s0324, mapoly0075s0079, mapoly0040s0011, mapoly0011s0178

Solute transport > primary active transport > ABC superfamily > ABC2 family (40):
mapoly0002s0337, mapoly0004s0001, mapoly0008s0003, mapoly0011s0127, mapoly0014s0102, mapoly0015s0086, mapoly0020s0021, mapoly0021s0156, mapoly0027s0063, mapoly0027s0141, mapoly0028s0077, mapoly0031s0045, mapoly0040s0035, mapoly0040s0080, mapoly0042s0048, mapoly0042s0109, mapoly0049s0026, mapoly0061s0001, mapoly0061s0083, mapoly0071s0033, mapoly0078s0053, mapoly0083s0014, mapoly0084s0042, mapoly0087s0041, mapoly0094s0060,
mapoly0097s0053, mapoly0097s0054, mapoly0098s0052, mapoly0101s0011, mapoly0109s0010, mapoly0109s0011, mapoly0109s0013, mapoly0123s0008, mapoly0125s0012, mapoly0140s0016, mapoly0142s0030, mapoly0165s0002, mapoly0165s0010, mapoly0176s0013, mapoly0526s0002
